Dioxin degradation - Pusillimonas sp. T7-7
KEGG pathway put00621
Organism: Pusillimonas sp. T7-7 (Prokaryotes > Bacteria > Betaproteobacteria > Pusillimonas)
The steps and any description are KEGG's general ones. This genome's genes are matched to them by orthology.
Only part of this genome's gene assignments is listed here.
Class: Metabolism > Xenobiotics biodegradation and metabolism

## Reactions
- 4-Hydroxy-2-oxopentanoate => Pyruvate + Acetaldehyde. Acetaldehyde + Pyruvate <=> 4-Hydroxy-2-oxopentanoate (R00750, EC 4.1.3.39). Catalysed by 4-hydroxy 2-oxovalerate aldolase: PT7_2460.
- Acetaldehyde => Acetyl-CoA. Acetaldehyde + CoA + NAD+ <=> Acetyl-CoA + NADH + H+ (R00228, EC 1.2.1.10). Catalysed by acetaldehyde dehydrogenase: PT7_2461.
- 2-Hydroxymuconate <=> gamma-Oxalocrotonate (R03966, EC 5.3.2.6). Catalysed by 4-oxalocrotonate tautomerase: PT7_0534.
